A KEGG organism pathway
Organism: Hymenobacter latericius (Prokaryotes > Bacteria > Bacteroidota > Hymenobacter)
The steps and any description are KEGG's general ones. This genome's genes are matched to them by orthology.
Only part of this genome's gene assignments is listed here.

Reactions
D-Glyceraldehyde <=> D-Glycerate. D-Glyceraldehyde + NAD+ + H2O <=> D-Glycerate + NADH + H+ (R01752, EC 1.2.1.3). Catalysed by aldehyde dehydrogenase (NAD+): OIS50_12885.
Glycerol <=> D-Glyceraldehyde. Glycerol + NADP+ <=> D-Glyceraldehyde + NADPH + H+ (R01041, EC 1.1.1.2). Catalysed by alcohol dehydrogenase (NADP+): OIS50_11180.
Acyl-[acyl-carrier protein] => Acyl phosphate. Acyl-[acyl-carrier protein] + Orthophosphate <=> Acyl phosphate + Acyl-carrier protein (R12240, EC 2.3.1.274). Catalysed by phosphate acyltransferase: plsX (OIS50_06860).

This pathway is Glycerolipid metabolism - Hymenobacter latericius.
KEGG pathway hyq00561
Class: Metabolism > Lipid metabolism
